Organism: Aquicoccus porphyridii. Proteins placed by automatic annotation (unreviewed entries).

Sub-pathway: XMP from IMP
Step 1 of 1: IMP dehydrogenase (EC 1.1.1.205). Genes: guaB (FLO80_00585, A0A5A9ZU34)
  IMP + NAD(+) + H2O = XMP + NADH + H(+) [RHEA:11708]

Pathway: XMP biosynthesis via de novo pathway (purine metabolism) in Aquicoccus porphyridii.
